# Protein biosynthesis > organelle machinery > mitochondrial ribosome > large ribosomal subunit proteome > component mtRPL10 or psRPL10

Organism: Punica granatum
Source: MapMan bin assignment (PLAZA 5.0)

Genes assigned to this bin (1):
- PGR031G1734

Identifier: 17.7.1.1.10
Parent bin: Protein biosynthesis > organelle machinery > mitochondrial ribosome > large ribosomal subunit proteome
